L-threonine biosynthesis in Paracoccus homiensis

Class: Amino-acid biosynthesis. Proteins placed by automatic annotation (unreviewed entries).

Sub-pathway: L-threonine from L-aspartate
Step 1 of 5: aspartate kinase (EC 2.7.2.4). Genes: SAMN04489858_103175 (A0A1I0C501)
  L-aspartate + ATP = 4-phospho-L-aspartate + ADP [RHEA:23776]
Step 2 of 5: aspartate-semialdehyde dehydrogenase (EC 1.2.1.11). Genes: asd (SAMN04489858_101462, A0A1H9ZAG2)
  L-aspartate 4-semialdehyde + phosphate + NADP(+) = 4-phospho-L-aspartate + NADPH + H(+) [RHEA:24284]
Step 5 of 5: threonine synthase (EC 4.2.3.1). Genes: SAMN04489858_10813 (A0A1I0G8C8)
  O-phospho-L-homoserine + H2O = L-threonine + phosphate [RHEA:10840]

Not placed at a step:
Other members. Genes: SAMN04489858_103287 (A0A1I0CEQ4)
